Hyaluronan biosynthesis in Oxylabes madagascariensis

Class: Glycan biosynthesis. Proteins placed by automatic annotation (unreviewed entries).

Member: hyaluronan synthase (EC 2.4.1.212). Genes: Has2 (OXYMAD_R03513, A0A7L2R2J7)
  [hyaluronan](n) + UDP-N-acetyl-alpha-D-glucosamine = N-acetyl-beta-D-glucosaminyl-(1->4)-[hyaluronan](n) + UDP + H(+) [RHEA:20465]
  N-acetyl-beta-D-glucosaminyl-(1->4)-[hyaluronan](n) + UDP-alpha-D-glucuronate = [hyaluronan](n+1) + UDP + H(+) [RHEA:12528]
